# Q6LED0
Organism: Rattus norvegicus (translated from human by orthology)
Evidence: text mining, prediction, high-throughput screens or automatic expansion of pathway diagrams; not curated as such by hand
Identifier: Q6LED0
Protein name: Histone H3.1

Text-mined or predicted regulation:
- Tfap2a induces transcription of Q6LED0 [ExTRI; PMID 11018030, 11835395, 9776742]
- Bcl11a induces transcription of Q6LED0 [ENCODE-proximal, ExTRI; PMID 15639232]
- Cux1 represses transcription of Q6LED0 [GEREDB; PMID 11835395]
- Yy1 induces transcription of Q6LED0 [ExTRI; PMID 11018030]
- Transcription factors without a cited paper, each regulates transcription of Q6LED0: A0A8I5ZMQ8, Hnf4a [ENCODE-distal, PAZAR, DoRothEA confidence D]; A6IXY6, A6JIQ4, A6K7B1, A6KID6, Cebpb, Fosl2, Foxa1, Hnf4g, Rad21, Rxra [ENCODE-distal]; A6J8V5, A6JNT8, Bclaf1, Gata1, Gata2, Gtf2b, Gtf2f1, Irf3, Kat2a, Nfya, Nr3c1, Sin3a, Sirt6, Srebf1, Taf1, Taf7, Tbp [ENCODE-proximal]; A6JMJ5, Sp4, Zc3h8 [ReMap, DoRothEA confidence D]; Ep300, Jun, Jund, Sp1 [ENCODE-distal, ENCODE-proximal]; Ets1, Fos, Tal1 [ENCODE-proximal, PAZAR, DoRothEA confidence D]; Foxp1, Gata3, Runx1, Tfap2c [PAZAR, DoRothEA confidence D]; Nfyb [ENCODE-proximal, ReMap, DoRothEA confidence D]
- Phosphorylation at Thr119 by Aurkb [PhosphoNetworks]